Protein export - Secundilactobacillus malefermentans
KEGG pathway lmae03060
Organism: Secundilactobacillus malefermentans (Prokaryotes > Bacteria > Bacilli > Secundilactobacillus)
Projected from a reference pathway through KEGG orthologs, so not all of it need apply to this organism.
Only part of this genome's gene assignments is listed here.
Class: Genetic Information Processing > Folding, sorting and degradation

The protein export is the active transport of proteins from the cytoplasm to the exterior of the cell, or to the periplasmic compartment in Gram-negative bacteria. The sec dependent pathway is the general protein export system that transports newly synthesized proteins into or across the cell membrane. The translocation channel is formed from a conserved trimeric membrane protein complex, called the Sec61/SecY complex. The twin-arginine translocation (Tat) pathway is another protein transport system that transports folded proteins in bacteria, archaea, and chloroplasts. Many Tat systems comprise three functionally different membrane proteins, TatA, TatB, and TatC, but TatA and TatE seem to have overlapping functions, with TatA having by far the more important role.

Genes:
  arsA (FGL90_06370): arsenical pump-driving ATPase [K01551; EC 7.3.2.7, 7.3.-.-]
  ffs (FGL90_07385): signal recognition particle 4.5S RNA [K01983]
  secA (FGL90_07540): preprotein translocase subunit SecA [K03070; EC 7.4.2.8]
  secE (FGL90_07315): preprotein translocase subunit SecE [K03073]
  secG (FGL90_07665): preprotein translocase subunit SecG [K03075]
  secY (FGL90_01715): preprotein translocase subunit SecY [K03076]
  lepB (FGL90_04765): signal peptidase I [K03100; EC 3.4.21.89]
  FGL90_09455: signal peptidase II [K03101; EC 3.4.23.36]
  FGL90_09715: signal recognition particle protein [K03106; EC 3.6.5.4]
  ftsY (FGL90_09725): fused signal recognition particle receptor [K03110]
  yajC (FGL90_08445): preprotein translocase subunit YajC [K03210]
